Organism: Zea mays Il14H
Source: MaizeGDB_E2P2_Il14H E2P2 pathway table (computationally predicted pathway/genome database)

Reactions in order:
1. an oxidized thioredoxin + NADPH + H+ => a reduced thioredoxin + NADP+ (EC 1.8.1.9)
   enzyme: thioredoxin-disulfide reductase (NADPH), encoded by Zm00028ab004160, Zm00028ab039280, Zm00028ab065380, Zm00028ab079010, Zm00028ab086330, Zm00028ab093350, Zm00028ab107740, Zm00028ab134850, Zm00028ab134860, Zm00028ab180740, Zm00028ab207700, Zm00028ab216630, Zm00028ab249180, Zm00028ab254720, Zm00028ab256190, Zm00028ab259880, Zm00028ab266450, Zm00028ab288960, Zm00028ab307610, Zm00028ab338280, Zm00028ab399340, Zm00028ab435000, Zm00028ab436810
   follows step 2
2. a reduced thioredoxin + an oxidized electron carrier => an oxidized thioredoxin + a reduced two electron carrier
   no enzyme is linked to this step in the database

Genes (23): Zm00028ab004160, Zm00028ab039280, Zm00028ab065380, Zm00028ab079010, Zm00028ab086330, Zm00028ab093350, Zm00028ab107740, Zm00028ab134850, Zm00028ab134860, Zm00028ab180740, Zm00028ab207700, Zm00028ab216630, Zm00028ab249180, Zm00028ab254720, Zm00028ab256190, Zm00028ab259880, Zm00028ab266450, Zm00028ab288960, Zm00028ab307610, Zm00028ab338280, Zm00028ab399340, Zm00028ab435000, Zm00028ab436810

Pathway name: thioredoxin pathway

Identifier: THIOREDOX-PWY
Pathway class: Reductant Biosynthesis
Evidence in the reference record: experimental

Summary (from the reference record of this pathway):
General background: Thioredoxins are ubiquitous small proteins, i.e. thiol:disulfide oxidoreductases, which contain a reactive disulfide bridge. Therefore reduced thioredoxins have the ability to regulate a vast number of physiological functions by reducing disulfide bridges on target proteins. The so oxidized thiredoxins are then reduced back by thioredoxin reductases; the cyclic process referred to as thioredoxin system [PMID 15012197]. Thioredoxins are found in different cellular components such as cytosol (TRXh), mitochondria and chloroplasts (TRXm, f, x and y). Those thioredoxins are reduced by different electron donor systems; the chloroplastic thioredoxins using ferredoxin and the cytosolic/mitochondrial thioredoxins NADPH as electron source [PMID 15642341]. About the pathway: Two genes (NTRA, NTRB) encoding cytosolic and mitochondrial isoforms of thioredoxin disulfide reductase have been identified and partially characterized in Arabidopsis thaliana [PMID 8308900]. Using knock-out mutants of Arabidopsis the two genes have been shown to both express two splice variants each, encoding for cytosolic and mitochondrial isoforms. The results indicate that NTRA codes mainly for the cytosolic isoform and NTRB represents the major mitochondrial form [PMID 8308900] [PMID 15642341]. Recently a third isoform NTRC has been identified in rice which counterpart in Arabidopsis thaliana appears to be involved in plant protection against oxidative stress [PMID 15292215].
